A KEGG organism pathway
Organism: Pseudarthrobacter sulfonivorans (Prokaryotes > Bacteria > Actinomycetota > Pseudarthrobacter)
Genes are placed on KEGG's reference pathway by orthology. The organism may not use every step.

[Reaction sequence 1 (genes listed for only part of it)]
1) GTP => Formamidopyrimidine nucleoside triphosphate. GTP + H2O <=> Formamidopyrimidine nucleoside triphosphate (R00428, EC 3.5.4.16). Catalysed by GTP cyclohydrolase IA: AU252_08905, AU252_09465.
2) Formamidopyrimidine nucleoside triphosphate => 2,5-Diaminopyrimidine nucleoside triphosphate. Formamidopyrimidine nucleoside triphosphate + H2O <=> 2,5-Diaminopyrimidine nucleoside triphosphate + Formate (R05046, EC 3.5.4.16). Catalysed by GTP cyclohydrolase IA: AU252_08905, AU252_09465.
3) 2,5-Diaminopyrimidine nucleoside triphosphate <=> 2,5-Diamino-6-(5'-triphosphoryl-3',4'-trihydroxy-2'-oxopentyl)-amino-4-oxopyrimidine (R05048, EC 3.5.4.16). Catalysed by GTP cyclohydrolase IA: AU252_08905, AU252_09465.
4) 2,5-Diamino-6-(5'-triphosphoryl-3',4'-trihydroxy-2'-oxopentyl)-amino-4-oxopyrimidine => 7,8-Dihydroneopterin 3'-triphosphate. 7,8-Dihydroneopterin 3'-triphosphate + H2O <=> 2,5-Diamino-6-(5'-triphosphoryl-3',4'-trihydroxy-2'-oxopentyl)-amino-4-oxopyrimidine (R04639, EC 3.5.4.16). Catalysed by GTP cyclohydrolase IA: AU252_08905, AU252_09465.
5) 7,8-Dihydroneopterin 3'-triphosphate => Dihydroneopterin phosphate. Reaction R04638. No gene is listed for this step.
6) Dihydroneopterin phosphate => 7,8-Dihydroneopterin. Reaction R04621. No gene is listed for this step.
* Alternative to steps 5-6: 7,8-Dihydroneopterin 3'-triphosphate => 7,8-Dihydroneopterin. 7,8-Dihydroneopterin 3'-triphosphate + 3 H2O <=> 7,8-Dihydroneopterin + 3 Orthophosphate (R04620, EC 3.1.3.1). Catalysed by alkaline phosphatase D: AU252_04985.
7) 7,8-Dihydroneopterin => 6-(Hydroxymethyl)-7,8-dihydropterin. 7,8-Dihydroneopterin <=> Glycolaldehyde + 6-(Hydroxymethyl)-7,8-dihydropterin (R03504, EC 4.1.2.25). Catalysed by 7,8-dihydroneopterin aldolase/epimerase/oxygenase: AU252_08895.
8) 6-(Hydroxymethyl)-7,8-dihydropterin => 6-Hydroxymethyl-7,8-dihydropterin diphosphate. ATP + 6-(Hydroxymethyl)-7,8-dihydropterin <=> AMP + 6-Hydroxymethyl-7,8-dihydropterin diphosphate (R03503, EC 2.7.6.3). Catalysed by 2-amino-4-hydroxy-6-hydroxymethyldihydropteridine diphosphokinase: AU252_08890.
9) From the product of step 7: 6-(Hydroxymethyl)-7,8-dihydropterin => Dihydropteroate. 6-(Hydroxymethyl)-7,8-dihydropterin + 4-Aminobenzoate <=> Dihydropteroate + H2O (R03066, EC 2.5.1.15). Catalysed by dihydropteroate synthase: AU252_08900.
10) From the product of step 8: 6-Hydroxymethyl-7,8-dihydropterin diphosphate => Dihydropteroate. 6-Hydroxymethyl-7,8-dihydropterin diphosphate + 4-Aminobenzoate <=> Diphosphate + Dihydropteroate (R03067, EC 2.5.1.15). Catalysed by dihydropteroate synthase: AU252_08900.
11) Dihydropteroate => Dihydrofolate. ATP + Dihydropteroate + L-Glutamate <=> ADP + Orthophosphate + Dihydrofolate (R02237, EC 6.3.2.12, 6.3.2.17). Catalysed by dihydrofolate synthase / folylpolyglutamate synthase: AU252_19995.
12) Dihydrofolate <=> Tetrahydrofolate. Tetrahydrofolate + NAD+ <=> Dihydrofolate + NADH + H+ (R00936, EC 1.5.1.3). Catalysed by dihydrofolate reductase: AU252_16610. Alternatively: Tetrahydrofolate + NADP+ <=> Dihydrofolate + NADPH + H+ (R00939, EC 1.5.1.3). Catalysed by dihydrofolate reductase: AU252_16610.

[Reaction sequence 2 (genes listed for only part of it)]
1) GTP => (8S)-3',8-Cyclo-7,8-dihydroguanosine 5'-triphosphate. GTP + S-Adenosyl-L-methionine + Reduced acceptor <=> (8S)-3',8-Cyclo-7,8-dihydroguanosine 5'-triphosphate + 5'-Deoxyadenosine + L-Methionine + Acceptor (R09394, EC 4.1.99.22). Catalysed by GTP 3',8-cyclase: AU252_03190.
2) (8S)-3',8-Cyclo-7,8-dihydroguanosine 5'-triphosphate => Precursor Z. (8S)-3',8-Cyclo-7,8-dihydroguanosine 5'-triphosphate + H2O <=> Precursor Z + Diphosphate (R11372, EC 4.6.1.17). Catalysed by cyclic pyranopterin monophosphate synthase: AU252_03175.
3) Precursor Z => Molybdopterin. Precursor Z + 2 Thiocarboxy-[sulfur-carrier protein] <=> Molybdopterin + 2 Sulfur-carrier protein (R09395, EC 2.8.1.12). Catalysed by molybdopterin synthase catalytic subunit: AU252_03165.
4) Molybdopterin => Adenylated molybdopterin. Reaction R09726. No gene is listed for this step.
5) Adenylated molybdopterin => Molybdoenzyme molybdenum cofactor. Adenylated molybdopterin + Molybdate <=> Molybdoenzyme molybdenum cofactor + AMP + H2O (R09735, EC 2.10.1.1). Catalysed by molybdopterin molybdotransferase: AU252_03180, AU252_06160, AU252_09475.

[Further reactions]
* GTP => 2,5-Diamino-6-(5-phospho-D-ribosylamino)pyrimidin-4(3H)-one. GTP + 4 H2O <=> Formate + 2,5-Diamino-6-(5-phospho-D-ribosylamino)pyrimidin-4(3H)-one + 2 Orthophosphate (R00425, EC 3.5.4.25). Catalysed by GTP cyclohydrolase II: AU252_20625, AU252_01985.
* 7,8-Dihydroneopterin => 7,8-Dihydroxanthopterin. 7,8-Dihydroneopterin + Oxygen <=> 7,8-Dihydroxanthopterin + Formate + Glycolaldehyde (R11037, EC 1.13.11.81). Catalysed by 7,8-dihydroneopterin aldolase/epimerase/oxygenase: AU252_08895.
* 7,8-Dihydroneopterin <=> 7,8-Dihydromonapterin (R11073, EC 5.1.99.8). Catalysed by 7,8-dihydroneopterin aldolase/epimerase/oxygenase: AU252_08895.
* Dihydrofolate <=> Folate. Dihydrofolate + NAD+ <=> Folate + NADH + H+ (R02235, EC 1.5.1.3). Catalysed by dihydrofolate reductase: AU252_16610.
* Folate => Tetrahydrofolate. Tetrahydrofolate + 2 NAD+ <=> Folate + 2 NADH + 2 H+ (R00937, EC 1.5.1.3). Catalysed by dihydrofolate reductase: AU252_16610.
* Tetrahydrofolate <=> THF-L-glutamate. ATP + Tetrahydrofolate + L-Glutamate <=> ADP + Orthophosphate + THF-L-glutamate (R00942, EC 6.3.2.17). Catalysed by dihydrofolate synthase / folylpolyglutamate synthase: AU252_19995.
* Folate => Tetrahydrofolate. Tetrahydrofolate + 2 NADP+ <=> Folate + 2 NADPH + 2 H+ (R00940, EC 1.5.1.3). Catalysed by dihydrofolate reductase: AU252_16610.
* Dihydrofolate <=> Folate. Dihydrofolate + NADP+ <=> Folate + NADPH + H+ (R02236, EC 1.5.1.3). Catalysed by dihydrofolate reductase: AU252_16610.
* 4a-Hydroxytetrahydrobiopterin => Dihydrobiopterin. 4a-Hydroxytetrahydrobiopterin <=> Dihydrobiopterin + H2O (R04734, EC 4.2.1.96). Catalysed by 4a-hydroxytetrahydrobiopterin dehydratase: AU252_17880.
* 7,8-Dihydrobiopterin => Tetrahydrobiopterin. Tetrahydrobiopterin + NADP+ <=> 7,8-Dihydrobiopterin + NADPH + H+ (R11765, EC 1.5.1.3). Catalysed by dihydrofolate reductase: AU252_16610.
* Molybdoenzyme molybdenum cofactor => Cytidylyl molybdenum cofactor. Molybdoenzyme molybdenum cofactor + CTP <=> Cytidylyl molybdenum cofactor + Diphosphate (R11582, EC 2.7.7.76). Catalysed by molybdenum cofactor cytidylyltransferase: AU252_20580.
* Chorismate => 4-Amino-4-deoxychorismate. Chorismate + L-Glutamine <=> 4-Amino-4-deoxychorismate + L-Glutamate (R01716, EC 2.6.1.85). Catalysed by para-aminobenzoate synthetase component II: AU252_10235; para-aminobenzoate synthetase: AU252_11815.
* 4-Amino-4-deoxychorismate => 4-Aminobenzoate. 4-Amino-4-deoxychorismate <=> 4-Aminobenzoate + Pyruvate (R05553, EC 4.1.3.38). Catalysed by 4-amino-4-deoxychorismate lyase: AU252_11805.
* THF-polyglutamate <=> THF-polyglutamate. ATP + THF-polyglutamate(n) + L-Glutamate <=> ADP + Orthophosphate + THF-polyglutamate(n+1) (R04241, EC 6.3.2.17). Catalysed by dihydrofolate synthase / folylpolyglutamate synthase: AU252_19995.

Name of this pathway: Folate biosynthesis - Pseudarthrobacter sulfonivorans
KEGG pathway psul00790
Class: Metabolism > Metabolism of cofactors and vitamins

[Modules complete in this genome]
* Tetrahydrofolate biosynthesis, GTP => THF (M00126)
